L-serine biosynthesis in Janthinobacterium agaricidamnosum NBRC 102515 = DSM 9628

Class: Amino-acid biosynthesis. Proteins placed by automatic annotation (unreviewed entries).

Sub-pathway: L-serine from 3-phospho-D-glycerate
Step 2 of 3: phosphoserine transaminase (EC 2.6.1.52). Genes: serC (GJA_4093, W0VBG4)
  O-phospho-L-serine + 2-oxoglutarate = 3-phosphooxypyruvate + L-glutamate [RHEA:14329]
  4-(phosphooxy)-L-threonine + 2-oxoglutarate = (R)-3-hydroxy-2-oxo-4-phosphooxybutanoate + L-glutamate [RHEA:16573]
Step 3 of 3: phosphoserine phosphatase (EC 3.1.3.3). Genes: serB (GJA_2147, W0V686)
  O-phospho-L-serine + H2O = L-serine + phosphate [RHEA:21208]
  O-phospho-D-serine + H2O = D-serine + phosphate [RHEA:24873]
